Nucleotide metabolism > purines > GMP biosynthesis > AMP deaminase activities > N6-methylated-AMP deaminase (MAPDA/ADAL)
Triticum turgidum, MapMan bin assignment (PLAZA 5.0)

Identifier: 6.1.2.1.2
Parent bin: Nucleotide metabolism > purines > GMP biosynthesis > AMP deaminase activities

Genes assigned to this bin (2):
- TRITD2Av1G035860
- TRITD2Bv1G045950
